Xylan degradation in Peterkaempfera bronchialis

Class: Glycan degradation. Proteins placed by automatic annotation (unreviewed entries).

Other members. Genes: C7M71_025470 (A0A345T2P3), C7M71_026540 (A0A345T376)
